MapMan bin: Lipid metabolism > lipid degradation > fatty acid degradation > core beta-oxidation > 3-ketoacyl-CoA thiolase (KAT)
Species: Chlamydomonas reinhardtii
Database: MapMan bin assignment (PLAZA 5.0)
Identifier: 5.7.3.2.3
Parent bin: Lipid metabolism > lipid degradation > fatty acid degradation > core beta-oxidation

Genes assigned to this bin (1):
- CHLRE_17g723650v5 (uncharacterized protein)
